Type III secretion system in Pseudalgibacter alginicilyticus HZ22

Genome GCF_001310225.1 (Bacteroidota); 2 of 37 orthologous groups present.

- MltE, Lytic murein transglycosylase or regulatory protein (may contain LysM/invasin domain), includes type III secretion system proteins IagB/IpgF/YsaH (COG0741): APS56_RS15250 (WP_054730332.1, 306 aa)
- YopM, Type III secretion system effector YopM, contains leucine-rich repeats (COG4886): APS56_RS07140 (WP_054726559.1, 274 aa)
Not found in this genome: FlgN (COG3418), LcrH (COG6021), LcrQ (COG6030), SctA (COG6009), SctB (COG6010), SctD (COG6011), SctE (COG5613), SctF (COG6012), SctG (COG3126), SctI (COG6013), SctJ (COG4669), SctK (COG6014), SctL (COG1317), SctN (COG1157), SctO (COG6015), SctP (COG6016), SctQ (COG1886), SctR (COG4790), SctS (COG4794), SctT (COG4791), SctU (COG4792), SctV (COG4789), SctW (COG6017), SycN (COG6023), TyeA (COG6024), YlqH (COG2257), YopE (COG6025), YopH (COG5599), YopP (COG6026), YopR (COG6028), YopT (COG6029), YscB (COG6020), YscE (COG6019), YscG (COG6018), YscX (COG6022)
